Fe-Mo cofactor biosynthesis in Candidatus Mcinerneyibacterium aminivorans

Class: Cofactor biosynthesis. Proteins placed by automatic annotation (unreviewed entries).

Other members. Genes: FXF47_08450 (A0A5D0MGK6)
